Organism: Acidisphaera rubrifaciens HS-AP3. Proteins placed by automatic annotation (unreviewed entries).

Member: magnesium-protoporphyrin IX monomethyl ester (oxidative) cyclase (EC 1.14.13.81). Genes: acsF (Asru_0160_14, A0A0D6P7C2)
  Mg-protoporphyrin IX 13-monomethyl ester + 3 NADPH + 3 O2 + 2 H(+) = 3,8-divinyl protochlorophyllide a + 3 NADP(+) + 5 H2O [RHEA:33235]

Pathway: chlorophyll biosynthesis (porphyrin-containing compound metabolism) in Acidisphaera rubrifaciens HS-AP3.
